MapMan bin: Cell cycle organisation > mitosis and meiosis > meiotic recombination > meiotic double strand break processing > regulatory protein for RAD50 nuclear import (PHS1)
Species: Oropetium thomaeum
Database: MapMan bin assignment (PLAZA 5.0)
Identifier: 13.3.5.3.2
Parent bin: Cell cycle organisation > mitosis and meiosis > meiotic recombination > meiotic double strand break processing

Genes assigned to this bin (1):
- Ot_Chr2_g23412
